One subsystem of Gut microbiome atlas model msp_1601, a genome-scale metabolic model of unclassified Clostridium (metagenomic species pangenome msp_1601): 11 reactions.
The model file names no subsystems; reactions are grouped by the subsystem or pathway that their identifiers have in BiGG, VMH, KEGG or MetaCyc, so a group may be only a fragment of its pathway.

1. 2-Acetolactate pyruvate-lyase (carboxylating), EC 2.2.1.6, 4.1.3.18
   2 Pyruvate + H+ => CO2 + ALCTT  (cytosol)

2. 2,3-Dihydroxy-3-methylbutanoate hydro-lyase, EC 4.2.1.9
   2,3-Dihydroxy-isovalerate => H2O + 3-Methyl-2-oxobutanoate  (cytosol)

3. 5,10-Methylenetetrahydrofolate:3-methyl-2-oxobutanoate, EC 2.1.2.11
   H2O + 3-Methyl-2-oxobutanoate + 5-10-Methylenetetrahydrofolate <=> Tetrahydrofolate + 2-Dehydropantoate  (cytosol)

4. ATP:pantothenate 4'-phosphotransferase, EC 2.7.1.33, 2.7.1.34
   ATP + Pantetheine => ADP + Phosphopantetheine  (cytosol)

5. ATP:pantetheine-4'-phosphate adenylyltransferase, EC 2.7.7.3
   ATP + Phosphopantetheine <=> PPi + Dephospho-CoA  (cytosol)

6. ATP:dephospho-CoA 3'-phosphotransferase, EC 2.7.1.24
   ATP + Dephospho-CoA => ADP + CoA  (cytosol)

7. ATP:pantothenate 4'-phosphotransferase, EC 2.7.1.33
   ATP + N-Pantothenoylcysteine <=> ADP + (R)-4'-Phosphopantothenoyl-L-cysteine  (cytosol)

8. N-[(R)-4'-Phosphopantothenoyl]-L-cysteine carboxy-lyase, EC 4.1.1.36
   H+ + (R)-4'-Phosphopantothenoyl-L-cysteine => CO2 + Phosphopantetheine  (cytosol)

9. CoA:apo-[acyl-carrier-protein] pantetheinephosphotransferase, EC 2.7.8.7
   CoA + apo-ACP => Adenosine 3-5-bisphosphate + ACP  (cytosol)

10. ATP:pantothenate 4'-phosphotransferase, EC 2.7.1.33
   ATP + PAN => ADP + 4-phosphopantothenate  (cytosol)

11. phosphopantothenate-cysteine ligase, EC 6.3.2.5
   CTP + L-Cysteine + 4-phosphopantothenate => PPi + CMP + (R)-4'-Phosphopantothenoyl-L-cysteine  (cytosol)

Subsystem: Pantothenate and CoA biosynthesis